7-cyano-7-deazaguanine biosynthesis in Denitratisoma oestradiolicum

Class: Purine metabolism. Proteins placed by automatic annotation (unreviewed entries).

Member: 6-carboxytetrahydropterin synthase (EC 4.1.2.50). Genes: DENOEST_1479 (A0A6S6YLP4)
  7,8-dihydroneopterin 3'-triphosphate + H2O = 6-carboxy-5,6,7,8-tetrahydropterin + triphosphate + acetaldehyde + 2 H(+) [RHEA:27966]
Member: 7-carboxy-7-deazaguanine synthase (EC 4.3.99.3). Genes: queE (DENOEST_3433, A0A6S6Y563)
  6-carboxy-5,6,7,8-tetrahydropterin + H(+) = 7-carboxy-7-carbaguanine + NH4(+) [RHEA:27974]
Member: 7-cyano-7-deazaguanine synthase (EC 6.3.4.20). Genes: queC (DENOEST_3434, A0A6S6XZR3)
  7-carboxy-7-carbaguanine + NH4(+) + 2 ATP = 7-cyano-7-carbaguanine + 2 AMP + 2 diphosphate + 2 H(+) [RHEA:27982]
